Organism: Heyndrickxia sporothermodurans. Proteins placed by automatic annotation (unreviewed entries).

Member: 6-carboxytetrahydropterin synthase (EC 4.1.2.50). Genes: B4102_3933 (A0A150KKC7)
  7,8-dihydroneopterin 3'-triphosphate + H2O = 6-carboxy-5,6,7,8-tetrahydropterin + triphosphate + acetaldehyde + 2 H(+) [RHEA:27966]
Member: 7-cyano-7-deazaguanine synthase (EC 6.3.4.20). Genes: queC (B4102_3934, A0A150KMS9)
  7-carboxy-7-carbaguanine + NH4(+) + 2 ATP = 7-cyano-7-carbaguanine + 2 AMP + 2 diphosphate + 2 H(+) [RHEA:27982]

Pathway: 7-cyano-7-deazaguanine biosynthesis (purine metabolism) in Heyndrickxia sporothermodurans.
